Organism: Brassica oleracea
Source: MapMan bin assignment (PLAZA 5.0)

Genes assigned to this bin (2):
- BolC7t41261H
- BolC9t54158H

MapMan bin: Nutrient uptake > metal homeostasis > iron > iron storage > iron transporter (PIC)
Identifier: 25.4.2.4.2
Parent bin: Nutrient uptake > metal homeostasis > iron > iron storage
